Amine and polyamine biosynthesis

Organism: Panicum hallii var. hallii ("HAL2")
Source: Plant Reactome R-PHH-5096066; GO: amine biosynthetic process (GO:0009309)

Inferred computationally, by protein orthology, from the curated rice pathway; names of forms and residue numbers follow that pathway's proteins.

Part of: Metabolism and regulation
Contains the pathways:
- Putrescine biosynthesis I
- Putrescine biosynthesis II
- Spermine biosynthesis
- Spermidine biosynthesis
- Allantoin degradation

Participating genes (sub-pathways included) (14): GQ55_1G136600, GQ55_1G250600, GQ55_2G100200, GQ55_2G369700, GQ55_3G460600, GQ55_4G054900, GQ55_4G129200, GQ55_4G351200, GQ55_5G203500, GQ55_5G487600, GQ55_6G116100, GQ55_7G174500, GQ55_7G198800, GQ55_7G334400